Organism: Halocynthiibacter styelae. Proteins placed by automatic annotation (unreviewed entries).

Member: 3-hydroxyacyl-CoA dehydrogenase (EC 1.1.1.35). Genes: H1D41_03385 (A0A8J7ICE8), H1D41_02600 (A0A8J7IVR3), H1D41_09260 (A0A8J7LKE1)
  a (3S)-3-hydroxyacyl-CoA + NAD(+) = a 3-oxoacyl-CoA + NADH + H(+) [RHEA:22432]
Other members. Genes: H1D41_03085 (A0A8J7J3L6)

Pathway: fatty acid beta-oxidation (lipid metabolism) in Halocynthiibacter styelae.
